MapMan bin: Vesicle trafficking > endocytic trafficking > ESCRT-mediated sorting > VPS4-VTA1 ESCRT-disassembly complex > regulatory component VTA1
Species: Petunia axillaris
Database: MapMan bin assignment (PLAZA 5.0)
Identifier: 22.4.1.4.2
Parent bin: Vesicle trafficking > endocytic trafficking > ESCRT-mediated sorting > VPS4-VTA1 ESCRT-disassembly complex

Genes assigned to this bin (1):
- Peaxi162Scf00235g00721
